Pathway: Inositol phosphate metabolism - Roseivirga spongicola
KEGG pathway rsr00562
Organism: Roseivirga spongicola (Prokaryotes > Bacteria > Bacteroidota > Roseivirga)
Derived from the reference map by orthology, which does not show that the pathway is active here.
Class: Metabolism > Carbohydrate metabolism

Reactions:
1D-myo-Inositol 3-phosphate => myo-Inositol. 1D-myo-Inositol 3-phosphate + H2O <=> myo-Inositol + Orthophosphate (R01187, EC 3.1.3.25). Catalysed by myo-inositol-1(or 4)-monophosphatase: T7867_05385.
1-Phosphatidyl-D-myo-inositol => Inositol 1-phosphate. 1-Phosphatidyl-D-myo-inositol + H2O <=> Inositol 1-phosphate + 1,2-Diacyl-sn-glycerol (R03332, EC 3.1.4.3, 4.6.1.13). Catalysed by phospholipase C: T7867_16115; 1-phosphatidylinositol phosphodiesterase: T7867_02110.
Inositol 1-phosphate => myo-Inositol. Inositol 1-phosphate + H2O <=> myo-Inositol + Orthophosphate (R01185, EC 3.1.3.25). Catalysed by myo-inositol-1(or 4)-monophosphatase: T7867_05385.
Glycerone phosphate => D-Glyceraldehyde 3-phosphate. D-Glyceraldehyde 3-phosphate <=> Glycerone phosphate (R01015, EC 5.3.1.1). Catalysed by triosephosphate isomerase (TIM): tpiA (T7867_05790).
myo-Inositol 4-phosphate => myo-Inositol. myo-Inositol 4-phosphate + H2O <=> myo-Inositol + Orthophosphate (R01186, EC 3.1.3.25). Catalysed by myo-inositol-1(or 4)-monophosphatase: T7867_05385.
Phytic acid => D-myo-Inositol 1,2,4,5,6-pentakisphosphate. Phytic acid + H2O <=> D-myo-Inositol 1,2,4,5,6-pentakisphosphate + Orthophosphate (R03371, EC 3.1.3.8). Catalysed by 3-phytase: T7867_15160.
